Clusters of the STRING functional association network
Organism: Blastomyces silverae

Swr1 complex: EMPG_17815 (Adenosinetriphosphatase); EMPG_16279 (Protein AF-9); EMPG_10295 (RuvB-like helicase); EMPG_12852 (YL1_C domain-containing protein); EMPG_12299 (RuvB-like helicase)
Mixed, incl. ATPase complex, and SWIB domain: EMPG_11023 (Uncharacterized protein); EMPG_09288 (Uncharacterized protein); EMPG_10279 (WW domain-containing protein); EMPG_10443 (DNA-directed RNA polymerase); EMPG_16852 (Uncharacterized protein); EMPG_09968 (RFX-type winged-helix domain-containing protein); EMPG_16461 (Uncharacterized protein); EMPG_16723 (Uncharacterized protein); EMPG_16553 (26S proteasome regulatory subunit N6); EMPG_15870 (Uncharacterized protein); EMPG_17564 (Zn(2)-C6 fungal-type domain-containing protein); EMPG_15291 (Uncharacterized protein); EMPG_15253 (Zn(2)-C6 fungal-type domain-containing protein); EMPG_17210 (SWIB domain-containing protein); EMPG_15242 (Uncharacterized protein); EMPG_15937 (Uncharacterized protein); EMPG_09837 (Uncharacterized protein); EMPG_13907 (Uncharacterized protein); EMPG_12152 (Adenosinetriphosphatase); EMPG_11754 (Zn(2)-C6 fungal-type domain-containing protein); EMPG_09440 (Actin-like protein 4); EMPG_11571 (Uncharacterized protein); EMPG_11249 (Transcriptional adapter 2-alpha); EMPG_11536 (Uncharacterized protein); EMPG_11211 (Uncharacterized protein); EMPG_09427 (Uncharacterized protein)
RMTs methylate histone arginines, and Chromatin remodelling complex Rsc7/Swp82 subunit: EMPG_09288 (Uncharacterized protein); EMPG_10279 (WW domain-containing protein); EMPG_10443 (DNA-directed RNA polymerase); EMPG_09968 (RFX-type winged-helix domain-containing protein); EMPG_16461 (Uncharacterized protein); EMPG_16723 (Uncharacterized protein); EMPG_16553 (26S proteasome regulatory subunit N6); EMPG_17564 (Zn(2)-C6 fungal-type domain-containing protein); EMPG_15291 (Uncharacterized protein); EMPG_15253 (Zn(2)-C6 fungal-type domain-containing protein); EMPG_17210 (SWIB domain-containing protein); EMPG_15242 (Uncharacterized protein); EMPG_15937 (Uncharacterized protein); EMPG_09837 (Uncharacterized protein); EMPG_13907 (Uncharacterized protein); EMPG_12152 (Adenosinetriphosphatase); EMPG_09440 (Actin-like protein 4); EMPG_11249 (Transcriptional adapter 2-alpha); EMPG_11211 (Uncharacterized protein); EMPG_09427 (Uncharacterized protein)
RMTs methylate histone arginines, and Chromatin remodelling complex Rsc7/Swp82 subunit: EMPG_09288 (Uncharacterized protein); EMPG_10279 (WW domain-containing protein); EMPG_10443 (DNA-directed RNA polymerase); EMPG_09968 (RFX-type winged-helix domain-containing protein); EMPG_16461 (Uncharacterized protein); EMPG_16553 (26S proteasome regulatory subunit N6); EMPG_17210 (SWIB domain-containing protein); EMPG_15242 (Uncharacterized protein); EMPG_15937 (Uncharacterized protein); EMPG_09837 (Uncharacterized protein); EMPG_12152 (Adenosinetriphosphatase); EMPG_09440 (Actin-like protein 4); EMPG_11249 (Transcriptional adapter 2-alpha); EMPG_11211 (Uncharacterized protein); EMPG_09427 (Uncharacterized protein)
RSC-type complex, and SWI/SNF complex: EMPG_09968 (RFX-type winged-helix domain-containing protein); EMPG_16553 (26S proteasome regulatory subunit N6); EMPG_15242 (Uncharacterized protein); EMPG_15937 (Uncharacterized protein); EMPG_09837 (Uncharacterized protein); EMPG_12152 (Adenosinetriphosphatase); EMPG_09440 (Actin-like protein 4); EMPG_11249 (Transcriptional adapter 2-alpha); EMPG_11211 (Uncharacterized protein); EMPG_09427 (Uncharacterized protein)
SWI/SNF complex, and HSA domain: EMPG_16553 (26S proteasome regulatory subunit N6); EMPG_12152 (Adenosinetriphosphatase); EMPG_09440 (Actin-like protein 4); EMPG_11249 (Transcriptional adapter 2-alpha); EMPG_11211 (Uncharacterized protein)
Mixed, incl. SWIB domain, and Brahma complex: EMPG_09288 (Uncharacterized protein); EMPG_10279 (WW domain-containing protein); EMPG_10443 (DNA-directed RNA polymerase); EMPG_16461 (Uncharacterized protein); EMPG_17210 (SWIB domain-containing protein)
Mixed, incl. Myb-like DNA-binding domain, and Protein of unknown function DUF3405: EMPG_10262 (Uncharacterized protein); EMPG_11055 (Uncharacterized protein); EMPG_16779 (Uncharacterized protein); EMPG_16215 (Uncharacterized protein); EMPG_16355 (BHLH domain-containing protein); EMPG_14464 (Uncharacterized protein); EMPG_13375 (Uncharacterized protein); EMPG_14265 (Uncharacterized protein); EMPG_11852 (Uncharacterized protein); EMPG_11235 (Uncharacterized protein)
Mixed, incl. Carbon catabolite activation of transcription from RNA polymerase II promoter, and 14-3-3 protein: EMPG_16215 (Uncharacterized protein); EMPG_16355 (BHLH domain-containing protein); EMPG_14464 (Uncharacterized protein); EMPG_14265 (Uncharacterized protein); EMPG_11852 (Uncharacterized protein)
Mixed, incl. RNA Polymerase II Transcription Elongation, and RNA polymerase binding: EMPG_11088 (Uncharacterized protein); EMPG_10993 (TFIIS N-terminal domain-containing protein); EMPG_10718 (DNA-directed RNA polymerase I and III subunit RPAC1); EMPG_10662 (DNA-directed RNA polymerase II subunit RPB4); EMPG_10461 (Uncharacterized protein); EMPG_10422 (DNA-directed RNA polymerase subunit); EMPG_10439 (DNA excision repair protein ERCC-8); EMPG_10324 (Uncharacterized protein); EMPG_10683 (Uncharacterized protein); EMPG_09275 (FACT complex subunit POB3); EMPG_17634 (RTR1-type domain-containing protein); EMPG_17718 (Plus3 domain-containing protein); EMPG_16652 (DNA-directed RNA polymerase subunit beta); EMPG_16125 (DNA-directed RNA polymerase I, II, and III subunit RPABC4); EMPG_16278 (Uncharacterized protein); EMPG_16032 (Uncharacterized protein); EMPG_15807 (Uncharacterized protein); EMPG_14820 (DNA-directed RNA polymerase I, II, and III subunit RPABC5); EMPG_14633 (Uncharacterized protein); EMPG_14290 (Uncharacterized protein); EMPG_09800 (DNA-directed RNA polymerase II subunit RPB9); EMPG_15730 (DNA-directed RNA polymerase I, II, and III subunit RPABC2); EMPG_13627 (DNA-directed RNA polymerase II subunit RPB7); EMPG_15035 (DNA excision repair protein ERCC-6); EMPG_12801 (Transcription elongation factor S-II); EMPG_12942 (FCP1 homology domain-containing protein); EMPG_12737 (Nitroreductase domain-containing protein); EMPG_12682 (DNA-directed RNA polymerase II subunit RPB11); EMPG_12421 (DNA-directed RNA polymerases I, II, and III subunit RPABC3); EMPG_12590 (Spt4 domain-containing protein); EMPG_13834 (Uncharacterized protein); EMPG_12277 (FCP1 homology domain-containing protein); EMPG_12202 (Uncharacterized protein); EMPG_13628 (Uncharacterized protein); EMPG_11695 (Uncharacterized protein); EMPG_11539 (FACT complex subunit spt16)
RNA Polymerase II Transcription Elongation, and FACT complex: EMPG_11088 (Uncharacterized protein); EMPG_10993 (TFIIS N-terminal domain-containing protein); EMPG_10718 (DNA-directed RNA polymerase I and III subunit RPAC1); EMPG_10662 (DNA-directed RNA polymerase II subunit RPB4); EMPG_10422 (DNA-directed RNA polymerase subunit); EMPG_10439 (DNA excision repair protein ERCC-8); EMPG_10324 (Uncharacterized protein); EMPG_10683 (Uncharacterized protein); EMPG_09275 (FACT complex subunit POB3); EMPG_17634 (RTR1-type domain-containing protein); EMPG_17718 (Plus3 domain-containing protein); EMPG_16652 (DNA-directed RNA polymerase subunit beta); EMPG_16125 (DNA-directed RNA polymerase I, II, and III subunit RPABC4); EMPG_16278 (Uncharacterized protein); EMPG_16032 (Uncharacterized protein); EMPG_14820 (DNA-directed RNA polymerase I, II, and III subunit RPABC5); EMPG_14633 (Uncharacterized protein); EMPG_14290 (Uncharacterized protein); EMPG_09800 (DNA-directed RNA polymerase II subunit RPB9); EMPG_15730 (DNA-directed RNA polymerase I, II, and III subunit RPABC2); EMPG_13627 (DNA-directed RNA polymerase II subunit RPB7); EMPG_15035 (DNA excision repair protein ERCC-6); EMPG_12801 (Transcription elongation factor S-II); EMPG_12737 (Nitroreductase domain-containing protein); EMPG_12682 (DNA-directed RNA polymerase II subunit RPB11); EMPG_12421 (DNA-directed RNA polymerases I, II, and III subunit RPABC3); EMPG_12590 (Spt4 domain-containing protein); EMPG_13628 (Uncharacterized protein); EMPG_11695 (Uncharacterized protein); EMPG_11539 (FACT complex subunit spt16)
RNA Polymerase II Transcription Elongation, and FACT complex: EMPG_11088 (Uncharacterized protein); EMPG_10993 (TFIIS N-terminal domain-containing protein); EMPG_10718 (DNA-directed RNA polymerase I and III subunit RPAC1); EMPG_10662 (DNA-directed RNA polymerase II subunit RPB4); EMPG_10422 (DNA-directed RNA polymerase subunit); EMPG_10324 (Uncharacterized protein); EMPG_09275 (FACT complex subunit POB3); EMPG_17634 (RTR1-type domain-containing protein); EMPG_17718 (Plus3 domain-containing protein); EMPG_16652 (DNA-directed RNA polymerase subunit beta); EMPG_16125 (DNA-directed RNA polymerase I, II, and III subunit RPABC4); EMPG_16032 (Uncharacterized protein); EMPG_14820 (DNA-directed RNA polymerase I, II, and III subunit RPABC5); EMPG_14290 (Uncharacterized protein); EMPG_09800 (DNA-directed RNA polymerase II subunit RPB9); EMPG_15730 (DNA-directed RNA polymerase I, II, and III subunit RPABC2); EMPG_13627 (DNA-directed RNA polymerase II subunit RPB7); EMPG_12801 (Transcription elongation factor S-II); EMPG_12682 (DNA-directed RNA polymerase II subunit RPB11); EMPG_12421 (DNA-directed RNA polymerases I, II, and III subunit RPABC3); EMPG_12590 (Spt4 domain-containing protein); EMPG_13628 (Uncharacterized protein); EMPG_11695 (Uncharacterized protein); EMPG_11539 (FACT complex subunit spt16)
RNA polymerase II, core complex, and Transcription elongation factor complex: EMPG_11088 (Uncharacterized protein); EMPG_10718 (DNA-directed RNA polymerase I and III subunit RPAC1); EMPG_10662 (DNA-directed RNA polymerase II subunit RPB4); EMPG_10422 (DNA-directed RNA polymerase subunit); EMPG_10324 (Uncharacterized protein); EMPG_09275 (FACT complex subunit POB3); EMPG_17718 (Plus3 domain-containing protein); EMPG_16652 (DNA-directed RNA polymerase subunit beta); EMPG_16125 (DNA-directed RNA polymerase I, II, and III subunit RPABC4); EMPG_16032 (Uncharacterized protein); EMPG_14820 (DNA-directed RNA polymerase I, II, and III subunit RPABC5); EMPG_14290 (Uncharacterized protein); EMPG_09800 (DNA-directed RNA polymerase II subunit RPB9); EMPG_15730 (DNA-directed RNA polymerase I, II, and III subunit RPABC2); EMPG_13627 (DNA-directed RNA polymerase II subunit RPB7); EMPG_12682 (DNA-directed RNA polymerase II subunit RPB11); EMPG_12421 (DNA-directed RNA polymerases I, II, and III subunit RPABC3); EMPG_12590 (Spt4 domain-containing protein); EMPG_11539 (FACT complex subunit spt16)
RNA polymerase II, core complex, and DSIF complex: EMPG_11088 (Uncharacterized protein); EMPG_10718 (DNA-directed RNA polymerase I and III subunit RPAC1); EMPG_10662 (DNA-directed RNA polymerase II subunit RPB4); EMPG_10422 (DNA-directed RNA polymerase subunit); EMPG_16652 (DNA-directed RNA polymerase subunit beta); EMPG_16125 (DNA-directed RNA polymerase I, II, and III subunit RPABC4); EMPG_14820 (DNA-directed RNA polymerase I, II, and III subunit RPABC5); EMPG_09800 (DNA-directed RNA polymerase II subunit RPB9); EMPG_15730 (DNA-directed RNA polymerase I, II, and III subunit RPABC2); EMPG_13627 (DNA-directed RNA polymerase II subunit RPB7); EMPG_12682 (DNA-directed RNA polymerase II subunit RPB11); EMPG_12421 (DNA-directed RNA polymerases I, II, and III subunit RPABC3); EMPG_12590 (Spt4 domain-containing protein)
RNA polymerase II, core complex: EMPG_10718 (DNA-directed RNA polymerase I and III subunit RPAC1); EMPG_10662 (DNA-directed RNA polymerase II subunit RPB4); EMPG_16125 (DNA-directed RNA polymerase I, II, and III subunit RPABC4); EMPG_14820 (DNA-directed RNA polymerase I, II, and III subunit RPABC5); EMPG_15730 (DNA-directed RNA polymerase I, II, and III subunit RPABC2); EMPG_12682 (DNA-directed RNA polymerase II subunit RPB11); EMPG_12421 (DNA-directed RNA polymerases I, II, and III subunit RPABC3)
DSIF complex, and RNA polymerase II, core complex: EMPG_11088 (Uncharacterized protein); EMPG_10422 (DNA-directed RNA polymerase subunit); EMPG_16652 (DNA-directed RNA polymerase subunit beta); EMPG_09800 (DNA-directed RNA polymerase II subunit RPB9); EMPG_13627 (DNA-directed RNA polymerase II subunit RPB7); EMPG_12590 (Spt4 domain-containing protein)
Cdc73/Paf1 complex, and FACT complex: EMPG_10324 (Uncharacterized protein); EMPG_09275 (FACT complex subunit POB3); EMPG_17718 (Plus3 domain-containing protein); EMPG_16032 (Uncharacterized protein); EMPG_14290 (Uncharacterized protein); EMPG_11539 (FACT complex subunit spt16)
RNA polymerase II transcription regulator complex: EMPG_10117 (Transcription initiation factor IIE subunit beta); EMPG_10362 (Uncharacterized protein); EMPG_09960 (RNA polymerase II transcription factor B subunit 5); EMPG_15699 (Cyclin-dependent kinase 7); EMPG_15777 (Transcription initiation factor TFIIA large subunit); EMPG_17485 (Transcription initiation factor TFIID subunit 13); EMPG_15491 (CDK-activating kinase assembly factor MAT1); EMPG_14978 (Transcription initiation factor TFIID subunit 7); EMPG_14950 (Uncharacterized protein); EMPG_14979 (BTP domain-containing protein); EMPG_14951 (Transcription initiation factor IIA subunit 2); EMPG_15277 (Transcription initiation factor TFIIH subunit 1); EMPG_15225 (DNA repair helicase rad15); EMPG_14600 (DUF4211 domain-containing protein); EMPG_16709 (Transcription initiation factor TFIID subunit 2); EMPG_13686 (Transcription initiation factor TFIIH subunit 3); EMPG_13788 (Transcription initiation factor TFIIB); EMPG_15634 (Transcription initiation factor TFIID subunit 5); EMPG_09793 (Transcription initiation factor TFIIE subunit alpha); EMPG_15214 (Uncharacterized protein); EMPG_13145 (Transcription initiation factor TFIIF subunit beta); EMPG_15046 (Transcription initiation factor TFIID/TFIIF subunit); EMPG_09607 (DNA excision repair protein ERCC-3); EMPG_12932 (ATP-dependent RNA helicase CHL1); EMPG_12611 (Uncharacterized protein); EMPG_14021 (TAFII28 domain-containing protein); EMPG_13879 (Uncharacterized protein); EMPG_11582 (Transcription initiation factor TFIID subunit 1); EMPG_09395 (RNA polymerase II transcription factor B subunit 2); EMPG_11434 (Uncharacterized protein)
Transcription factor TFIIH holo complex, and Transcription factor TFIIA complex: EMPG_10117 (Transcription initiation factor IIE subunit beta); EMPG_10362 (Uncharacterized protein); EMPG_09960 (RNA polymerase II transcription factor B subunit 5); EMPG_15699 (Cyclin-dependent kinase 7); EMPG_15777 (Transcription initiation factor TFIIA large subunit); EMPG_15491 (CDK-activating kinase assembly factor MAT1); EMPG_14950 (Uncharacterized protein); EMPG_14951 (Transcription initiation factor IIA subunit 2); EMPG_15277 (Transcription initiation factor TFIIH subunit 1); EMPG_15225 (DNA repair helicase rad15); EMPG_13686 (Transcription initiation factor TFIIH subunit 3); EMPG_13788 (Transcription initiation factor TFIIB); EMPG_09793 (Transcription initiation factor TFIIE subunit alpha); EMPG_15214 (Uncharacterized protein); EMPG_13145 (Transcription initiation factor TFIIF subunit beta); EMPG_09607 (DNA excision repair protein ERCC-3); EMPG_12932 (ATP-dependent RNA helicase CHL1); EMPG_09395 (RNA polymerase II transcription factor B subunit 2); EMPG_11434 (Uncharacterized protein)
Transcription factor TFIIH holo complex, and Transcription factor TFIIE complex: EMPG_10117 (Transcription initiation factor IIE subunit beta); EMPG_09960 (RNA polymerase II transcription factor B subunit 5); EMPG_15699 (Cyclin-dependent kinase 7); EMPG_15777 (Transcription initiation factor TFIIA large subunit); EMPG_15491 (CDK-activating kinase assembly factor MAT1); EMPG_14951 (Transcription initiation factor IIA subunit 2); EMPG_15277 (Transcription initiation factor TFIIH subunit 1); EMPG_15225 (DNA repair helicase rad15); EMPG_13686 (Transcription initiation factor TFIIH subunit 3); EMPG_13788 (Transcription initiation factor TFIIB); EMPG_09793 (Transcription initiation factor TFIIE subunit alpha); EMPG_13145 (Transcription initiation factor TFIIF subunit beta); EMPG_09607 (DNA excision repair protein ERCC-3); EMPG_09395 (RNA polymerase II transcription factor B subunit 2)
Transcription factor TFIIH core complex: EMPG_09960 (RNA polymerase II transcription factor B subunit 5); EMPG_15277 (Transcription initiation factor TFIIH subunit 1); EMPG_15225 (DNA repair helicase rad15); EMPG_13686 (Transcription initiation factor TFIIH subunit 3); EMPG_09607 (DNA excision repair protein ERCC-3); EMPG_09395 (RNA polymerase II transcription factor B subunit 2)
Transcription factor TFIID complex: EMPG_17485 (Transcription initiation factor TFIID subunit 13); EMPG_14978 (Transcription initiation factor TFIID subunit 7); EMPG_16709 (Transcription initiation factor TFIID subunit 2); EMPG_15634 (Transcription initiation factor TFIID subunit 5); EMPG_12611 (Uncharacterized protein); EMPG_14021 (TAFII28 domain-containing protein); EMPG_11582 (Transcription initiation factor TFIID subunit 1)
cyclin/CDK positive transcription elongation factor complex, and Cyclin/Cyclin-like subunit Ssn8: EMPG_16875 (CID domain-containing protein); EMPG_17280 (RRM domain-containing protein); EMPG_14185 (Serine/threonine-protein kinase bur1); EMPG_13205 (Uncharacterized protein); EMPG_11845 (Uncharacterized protein)
Tyrosinase copper-binding domain: EMPG_11036 (Uncharacterized protein); EMPG_10431 (Galectin domain-containing protein); EMPG_12992 (Tyrosinase_Cu-bd domain-containing protein); EMPG_09647 (Uncharacterized protein); EMPG_09401 (Uncharacterized protein)
Mixed, incl. Short-chain dehydrogenase/reductase SDR, and Phosphorylase superfamily: EMPG_09328 (Gluconate 5-dehydrogenase); EMPG_09304 (Uncharacterized protein); EMPG_09364 (Uncharacterized protein); EMPG_10702 (Uncharacterized protein); EMPG_10445 (DUF2235 domain-containing protein); EMPG_10037 (Uncharacterized protein); EMPG_17387 (Alcohol dehydrogenase); EMPG_17211 (ANK_REP_REGION domain-containing protein); EMPG_16656 (Uncharacterized protein); EMPG_16181 (Oxidoreductase); EMPG_16251 (Uncharacterized protein); EMPG_16025 (Oxidoreductase); EMPG_10093 (Uncharacterized protein); EMPG_15722 (Uncharacterized protein); EMPG_15841 (Uncharacterized protein); EMPG_15832 (Gluconate 5-dehydrogenase); EMPG_15464 (HNHc domain-containing protein); EMPG_15424 (ANK_REP_REGION domain-containing protein); EMPG_14971 (GFA domain-containing protein); EMPG_16783 (Glucose 1-dehydrogenase); EMPG_14661 (Uncharacterized protein); EMPG_16409 (ANK_REP_REGION domain-containing protein); EMPG_09894 (Uncharacterized protein); EMPG_16100 (ANK_REP_REGION domain-containing protein); EMPG_16081 (Alcohol dehydrogenase); EMPG_13585 (Uncharacterized protein); EMPG_15413 (Uncharacterized protein); EMPG_13310 (Uncharacterized protein); EMPG_09658 (Uncharacterized protein); EMPG_15234 (Uncharacterized protein); EMPG_12958 (Uncharacterized protein); EMPG_12516 (PNP_UDP_1 domain-containing protein); EMPG_12786 (PNP_UDP_1 domain-containing protein); EMPG_12450 (Alcohol dehydrogenase); EMPG_12626 (ANK_REP_REGION domain-containing protein); EMPG_11985 (PNP_UDP_1 domain-containing protein); EMPG_11606 (Gluconate 5-dehydrogenase); EMPG_11618 (Uncharacterized protein); EMPG_11627 (Uncharacterized protein); EMPG_11366 (3-oxoacyl-[acyl-carrier protein] reductase); EMPG_12267 (DUF2235 domain-containing protein); EMPG_12117 (ANK_REP_REGION domain-containing protein); EMPG_11389 (Uncharacterized protein)
Mediator complex, and Sulfuric ester hydrolase activity: EMPG_10668 (Mediator of RNA polymerase II transcription subunit 31); MED16 (Mediator of RNA polymerase II transcription subunit 16); MED5 (Mediator of RNA polymerase II transcription subunit 5); MED11 (Mediator of RNA polymerase II transcription subunit 11); EMPG_17091 (Med12 domain-containing protein); MED6 (Mediator of RNA polymerase II transcription subunit 6); MED8 (Mediator of RNA polymerase II transcription subunit 8); MED4 (Mediator of RNA polymerase II transcription subunit 4); MED10 (Mediator of RNA polymerase II transcription subunit 10); EMPG_13423 (Uncharacterized protein); EMPG_14491 (Mediator of RNA polymerase II transcription subunit 14); EMPG_12655 (Mediator of RNA polymerase II transcription subunit 21); MED9 (Mediator of RNA polymerase II transcription subunit 9); EMPG_13859 (Mediator of RNA polymerase II transcription subunit 7); EMPG_11615 (BUD22 domain-containing protein); EMPG_11291 (Protein kinase domain-containing protein); MED17 (Mediator of RNA polymerase II transcription subunit 17); MED18 (Mediator of RNA polymerase II transcription subunit 18); EMPG_11870 (Mediator of RNA polymerase II transcription subunit 1)
Mediator complex: EMPG_10668 (Mediator of RNA polymerase II transcription subunit 31); MED16 (Mediator of RNA polymerase II transcription subunit 16); MED5 (Mediator of RNA polymerase II transcription subunit 5); MED6 (Mediator of RNA polymerase II transcription subunit 6); MED4 (Mediator of RNA polymerase II transcription subunit 4); MED10 (Mediator of RNA polymerase II transcription subunit 10); EMPG_13423 (Uncharacterized protein); EMPG_14491 (Mediator of RNA polymerase II transcription subunit 14); EMPG_12655 (Mediator of RNA polymerase II transcription subunit 21); EMPG_13859 (Mediator of RNA polymerase II transcription subunit 7); EMPG_11615 (BUD22 domain-containing protein); MED17 (Mediator of RNA polymerase II transcription subunit 17); MED18 (Mediator of RNA polymerase II transcription subunit 18)
Mediator complex: EMPG_10668 (Mediator of RNA polymerase II transcription subunit 31); MED6 (Mediator of RNA polymerase II transcription subunit 6); MED10 (Mediator of RNA polymerase II transcription subunit 10); EMPG_14491 (Mediator of RNA polymerase II transcription subunit 14); EMPG_12655 (Mediator of RNA polymerase II transcription subunit 21); EMPG_13859 (Mediator of RNA polymerase II transcription subunit 7); MED17 (Mediator of RNA polymerase II transcription subunit 17)
Mixed, incl. Arabitol metabolic process, and The canonical retinoid cycle in rods (twilight vision): EMPG_09328 (Gluconate 5-dehydrogenase); EMPG_10445 (DUF2235 domain-containing protein); EMPG_10037 (Uncharacterized protein); EMPG_17387 (Alcohol dehydrogenase); EMPG_17211 (ANK_REP_REGION domain-containing protein); EMPG_16251 (Uncharacterized protein); EMPG_16025 (Oxidoreductase); EMPG_10093 (Uncharacterized protein); EMPG_15832 (Gluconate 5-dehydrogenase); EMPG_09894 (Uncharacterized protein); EMPG_09658 (Uncharacterized protein); EMPG_15234 (Uncharacterized protein); EMPG_12958 (Uncharacterized protein); EMPG_12516 (PNP_UDP_1 domain-containing protein); EMPG_12786 (PNP_UDP_1 domain-containing protein); EMPG_12626 (ANK_REP_REGION domain-containing protein); EMPG_11985 (PNP_UDP_1 domain-containing protein); EMPG_12267 (DUF2235 domain-containing protein)
Mixed, incl. Arabitol metabolic process, and Phosphorylase superfamily: EMPG_09328 (Gluconate 5-dehydrogenase); EMPG_10445 (DUF2235 domain-containing protein); EMPG_10037 (Uncharacterized protein); EMPG_17387 (Alcohol dehydrogenase); EMPG_16251 (Uncharacterized protein); EMPG_15832 (Gluconate 5-dehydrogenase); EMPG_15234 (Uncharacterized protein); EMPG_12516 (PNP_UDP_1 domain-containing protein); EMPG_12786 (PNP_UDP_1 domain-containing protein); EMPG_11985 (PNP_UDP_1 domain-containing protein)
Mixed, incl. RNA Polymerase III Transcription Initiation From Type 1 Promoter, and Zinc finger C2H2 superfamily: EMPG_11144 (C2H2-type domain-containing protein); EMPG_10608 (Uncharacterized protein); TRM5 (tRNA (guanine(37)-N1)-methyltransferase); EMPG_10568 (Uncharacterized protein); EMPG_10070 (Uncharacterized protein); EMPG_17172 (Uncharacterized protein); EMPG_17600 (Uncharacterized protein); EMPG_17375 (DNA-directed RNA polymerase subunit); EMPG_17010 (BTB domain-containing protein); EMPG_11067 (DNA-directed RNA polymerase I, II, and III subunit RPABC1); EMPG_17043 (DNA-directed RNA polymerase III subunit RPC8); EMPG_16857 (Uncharacterized protein); EMPG_10470 (Uncharacterized protein); EMPG_16451 (BTB domain-containing protein); EMPG_16057 (Uncharacterized protein); EMPG_16440 (Uncharacterized protein); EMPG_16012 (DNA-directed RNA polymerase subunit); EMPG_15853 (Uncharacterized protein); EMPG_16145 (Isochorismatase domain-containing protein); EMPG_16001 (Zinc finger protein ADR1); EMPG_15729 (Uncharacterized protein); EMPG_09938 (DNA-directed RNA polymerase I subunit RPA49); EMPG_15603 (B-block_TFIIIC domain-containing protein); EMPG_15457 (Uncharacterized protein); EMPG_14940 (Uncharacterized protein); EMPG_14842 (Glycerate kinase); EMPG_15226 (DNA-directed RNA polymerase subunit); EMPG_17049 (Uncharacterized protein); EMPG_09221 (Zn(2)-C6 fungal-type domain-containing protein); EMPG_14146 (Uncharacterized protein); EMPG_16276 (Uncharacterized protein); EMPG_14127 (Repressor of RNA polymerase III transcription MAF1); EMPG_14314 (Uncharacterized protein); EMPG_14081 (DNA-directed RNA polymerase III subunit); EMPG_14080 (Uncharacterized protein); EMPG_13783 (DNA-directed RNA polymerase III subunit RPC10); EMPG_13343 (Uncharacterized protein); EMPG_13349 (Uncharacterized protein); EMPG_09728 (Uncharacterized protein); EMPG_15084 (Tau95_N domain-containing protein); EMPG_13044 (Uncharacterized protein); EMPG_13200 (TATA-box-binding protein); EMPG_09552 (Uncharacterized protein); EMPG_12681 (Uncharacterized protein); EMPG_14523 (Glycerate kinase); EMPG_14505 (SANT domain-containing protein); EMPG_09486 (DNA-directed RNA polymerase I and III subunit RPAC2); EMPG_12395 (Uncharacterized protein); EMPG_12034 (DNA-directed RNA polymerase III subunit RPC2); EMPG_12076 (Zn(2)-C6 fungal-type domain-containing protein); EMPG_11743 (Uncharacterized protein); EMPG_11846 (Uncharacterized protein); EMPG_11659 (Uncharacterized protein); EMPG_13219 (Uncharacterized protein); EMPG_09635 (DNA-directed RNA polymerase III subunit RPC6); EMPG_12367 (DNA-directed RNA polymerase III subunit RPC3); EMPG_12112 (Uncharacterized protein); EMPG_12075 (C2H2-type domain-containing protein); EMPG_09421 (Uncharacterized protein)
